Ribosome 30S subunit in Caldilinea aerophila DSM 14535 NBRC 104270

Genome GCF_000281175.1 (Chloroflexota); 21 of 21 orthologous groups present.

- RpsA, Ribosomal protein S1 (COG0539): CLDAP_RS02525 (WP_083857396.1, 428 aa), CLDAP_RS19650 (WP_044276748.1, 385 aa), CLDAP_RS21760 (WP_014435220.1, 320 aa)
- RpsB, Ribosomal protein S2 (COG0052): CLDAP_RS20485 (WP_014435370.1, 291 aa)
- RpsC, Ribosomal protein S3 (COG0092): CLDAP_RS02035 (WP_014431685.1, 237 aa)
- RpsD, Ribosomal protein S4 or related protein (COG0522): CLDAP_RS01940 (WP_014431665.1, 213 aa)
- RpsE, Ribosomal protein S5 (COG0098): CLDAP_RS01980 (WP_014431674.1, 186 aa)
- RpsF, Ribosomal protein S6 (COG0360): CLDAP_RS08870 (WP_014433022.1, 100 aa)
- RpsG, Ribosomal protein S7 (COG0049): CLDAP_RS02085 (WP_044276122.1, 155 aa)
- RpsH, Ribosomal protein S8 (COG0096): CLDAP_RS01995 (WP_044276115.1, 131 aa)
- RpsI, Ribosomal protein S9 (COG0103): CLDAP_RS01915 (WP_014431660.1, 129 aa)
- RpsJ, Ribosomal protein S10 (COG0051): CLDAP_RS02070 (WP_014431692.1, 102 aa)
- RpsK, Ribosomal protein S11 (COG0100): CLDAP_RS01945 (WP_044276113.1, 135 aa)
- RpsL, Ribosomal protein S12 (COG0048): CLDAP_RS02090 (WP_044276123.1, 139 aa)
- RpsM, Ribosomal protein S13 (COG0099): CLDAP_RS01950 (WP_014431667.1, 126 aa)
- RpsN, Ribosomal protein S14 (COG0199): CLDAP_RS22110 (WP_083857378.1, 60 aa)
- RpsO, Ribosomal protein S15P/S13E (COG0184): CLDAP_RS00755 (WP_014431430.1, 89 aa)
- RpsP, Ribosomal protein S16 (COG0228): CLDAP_RS18880 (WP_014435046.1, 101 aa)
- RpsQ, Ribosomal protein S17 (COG0186): CLDAP_RS02020 (WP_014431682.1, 90 aa)
- RpsR, Ribosomal protein S18 (COG0238): CLDAP_RS23690 (WP_083857775.1, 137 aa)
- RpsS, Ribosomal protein S19 (COG0185): CLDAP_RS02045 (WP_044276119.1, 96 aa)
- RpsT, Ribosomal protein S20 (COG0268): CLDAP_RS06310 (WP_014432528.1, 89 aa)
- RpsU, Ribosomal protein S21 (COG0828): CLDAP_RS19655 (WP_162495862.1, 61 aa)
